One subsystem of EMBL GEMs Seinonella peptonophila DSM 44666, a genome-scale metabolic model of Seinonella peptonophila DSM 44666: 7 reactions and 7 genes.
The model file names no subsystems; reactions are grouped by the subsystem or pathway that their identifiers have in BiGG, VMH, KEGG or MetaCyc, so a group may be only a fragment of its pathway.

1. Alanine glyoxylate aminotransferase  irreversible, EC 2.6.1.44
   L-Alanine + Glyoxylate <-> Glycine + Pyruvate  (cytosol)
   Genes: WP_073151355.1

2. Glycine hydroxymethyltransferase, reversible, EC 2.1.2.1
   L-Serine + 5,6,7,8-Tetrahydrofolate <-> Glycine + H2O + 5,10-Methylenetetrahydrofolate  (cytosol)
   Genes: WP_073154800.1

3. Glycine C-acetyltransferase, EC 2.3.1.37
   Acetyl-CoA + Glycine <-> L-2-Amino-3-oxobutanoate + Coenzyme A  (cytosol)
   Genes: WP_073151062.1

4. D-serine dehydrogenase
   Nicotinamide adenine dinucleotide phosphate + D-Serine <-> 2-Aminomalonate semialdehyde + H+ + Nicotinamide adenine dinucleotide phosphate - reduced  (cytosol)
   Genes: WP_073157298.1 or WP_084731673.1

5. L-serine dehydrogenase, EC 1.1.1.276
   Nicotinamide adenine dinucleotide phosphate + L-Serine <-> 2-Aminomalonate semialdehyde + H+ + Nicotinamide adenine dinucleotide phosphate - reduced  (cytosol)
   Genes: WP_073157298.1 or WP_084731673.1

6. L-serine deaminase, EC 4.3.1.19
   L-Serine -> Ammonium + Pyruvate  (cytosol)
   Genes: WP_073152063.1

7. L-threonine dehydrogenase, EC 1.1.1.103
   Nicotinamide adenine dinucleotide + L-Threonine -> L-2-Amino-3-oxobutanoate + H+ + Nicotinamide adenine dinucleotide - reduced  (cytosol)
   Genes: WP_084731067.1

Genes: WP_073151355.1, WP_073157298.1, WP_084731673.1, WP_073154800.1, WP_073151062.1, WP_073152063.1, WP_084731067.1

Subsystem: Glycine and Serine Metabolism